One subsystem of AGORA2 Vibrio parahaemolyticus PCV08 7, a genome-scale metabolic model of Vibrio parahaemolyticus PCV08 7, version 2.01: 15 reactions and 44 genes.

- ADP + beta-L-Aldose 1-phosphate ⇌ ADP-aldose + phosphate in the cytosol. ADP:alpha-D-aldose-1-phosphate adenylyltransferase, encoded by WP_005454657.1 or WP_005464869.1.
- Amide + H2O ⇌ R total + Ammonium in the cytosol. Amide hydrolase, encoded by (VPPCV08_RS0118945 or WP_017449459.1 or VPPCV08_RS0107875) or VPPCV08_RS0116920 or (WP_023584247.1 or VPPCV08_RS0105360).
- 2,3-bisphosphonato-D-glycerate(5-) + ATP + H+ ⇌ ADP + Cyclic 2,3-bisphospho-D-glycerate + phosphate in the cytosol. cyclic 2,3-diphosphoglycerate synthase, encoded by WP_005380896.1 or VPPCV08_RS0120030.
- L-arginine + Glyceraldehyde 3-phosphate ⇌ H+ + L-N2-(2-Carboxyethyl)arginine + phosphate in the cytosol. D-Glyceraldehyde 3-phosphate phosphatase, encoded by VPPCV08_RS0118525 or WP_005455110.1.
- CO2 + H2O ⇌ H+ + Bicarbonate in the cytosol. Carboxylic Acid Dissociation (EC 4.2.1.1), encoded by VPPCV08_RS0102715 or WP_005462578.1 or VPPCV08_RS0101660 or WP_023584545.1 or VPPCV08_RS0108250 or WP_005393702.1. MetaNetX MNXR2856.
- Peptidylproline-(Omega=0) ⇌ Peptidylproline-(Omega=180) in the cytosol. Peptidylproline Cis-Trans-Isomerase (EC 5.2.1.8), encoded by WP_005482527.1 or WP_005461979.1. Rhea 16240; KEGG R04273.
- Protein-L-Cysteine + Dna-Containing-6-O-Methylguanine ⇌ Protein-S-Methyl-L-Cysteine + Dna-Containing-Guanine in the cytosol. Methylated-DNA-[Protein]-Cysteine S-Methyltransferase (EC 2.1.1.63), encoded by WP_005480776.1 or VPPCV08_RS0105725. Rhea 24003; KEGG R04314.
- N-Substituted-Aminoacyl-tRNA + H2O → N-Substituted-Amino-Acid + tRNA in the cytosol. Aminoacyl-tRNA Aminoacylhydrolase (EC 3.1.1.29), encoded by VPPCV08_RS0104770 or VPPCV08_RS0105905. Rhea 54451; KEGG R04238.
- 2-Hydroxymethylnaphthalene + NAD+ ⇌ 2-Naphthaldehyde + H+ + NADH in the cytosol. alcohol:NAD+ oxidoreductase, encoded by VPPCV08_RS0109525 or VPPCV08_RS0121185 or WP_023584321.1 or VPPCV08_RS0114995 or WP_023585793.1 or WP_023585585.1 or WP_005461954.1 or WP_023584444.1.
- 1-Hydroxymethylnaphthalene + NAD+ ⇌ 1-Naphthaldehyde + H+ + NADH in the cytosol. alcohol:NAD+ oxidoreductase, encoded by VPPCV08_RS0121185 or VPPCV08_RS0109525 or WP_023584321.1 or VPPCV08_RS0114995 or WP_023585793.1 or WP_023585585.1 or WP_023584444.1 or WP_005461954.1.
- NAD+ + Peptide diphthamide ⇌ H+ + Nicotinamide + Peptide N-(ADP-D-ribosyl)diphthamide in the cytosol. NAD+:peptide-diphthamide N-(ADP-D-ribosyl)transferase, encoded by WP_005494080.1 or VPPCV08_RS0103470.
- Primary alcohol + NAD+ ⇌ Aldehyde + H+ + NADH in the cytosol. primary_alcohol:NAD+ oxidoreductase, encoded by VPPCV08_RS0121185 or VPPCV08_RS0109525 or WP_023584321.1 or VPPCV08_RS0114995 or WP_023585793.1 or WP_023585585.1 or WP_023584444.1 or WP_005461954.1.
- [Acetyl-CoA carboxylase] phosphate + H2O ⇌ [Acetyl-CoA carboxylase] + H+ + phosphate in the cytosol. [Acetyl-CoA carboxylase] phosphate phosphohydrolase, encoded by WP_023584497.1 or WP_005462468.1.
- Hydrogen peroxide + methanol → formaldehyde + 2 H2O in the cytosol. Peroxidase (Multiple Substrates) (EC 1.11.1.21, 1.11.1.6, 1.11.1.7), encoded by (VPPCV08_RS0111485 or WP_023583937.1 or VPPCV08_RS0102080 or VPPCV08_RS0108975 or WP_005483247.1 or VPPCV08_RS0108660 or WP_005485261.1) or (VPPCV08_RS0111485 or VPPCV08_RS0108975 or WP_005381738.1). Rhea 30694; KEGG R00602; MetaNetX MNXR103159.
- Secondary alcohol + NAD+ ⇌ H+ + Ketone + NADH in the cytosol. Secondary_alcohol:NAD+ oxidoreductase, encoded by WP_023585585.1 or WP_005461954.1 or WP_023584444.1 or WP_023584321.1 or VPPCV08_RS0109525 or VPPCV08_RS0121185 or WP_023585793.1 or VPPCV08_RS0114995.

Subsystem: Miscellaneous